Hexose metabolism in Burkholderia singularis

Class: Carbohydrate metabolism. Proteins placed by automatic annotation (unreviewed entries).

Member: aldose 1-epimerase (EC 5.1.3.3). Genes: WS67_02375 (A0A103DVC7)
  alpha-D-glucose = beta-D-glucose [RHEA:10264]
